Gut microbiome atlas model msp_0741: D-Glutamine and D-glutamate metabolism
Organism: unclassified Sutterella (metagenomic species pangenome msp_0741)
3 reactions.
The model file names no subsystems; reactions are grouped by the subsystem or pathway that their identifiers have in BiGG, VMH, KEGG or MetaCyc, so a group may be only a fragment of its pathway.

reaction | equation | compartment | EC | gene rule | PMID
L-Glutamate racemase | L-Glutamate ⇌ D-Glutamate | cytosol | 5.1.1.3 | - | -
UDP-N-acetylmuramoyl-L-alanine:D-glutamate ligase(ADP-forming) | ATP + D-Glutamate + UDP-N-acetylmuramoyl-L-alanine → ADP + Phosphate + H+ + UDP-N-acetylmuramoyl-L-alanyl-D-glutamate | cytosol | 6.3.2.9 | - | -
UDP-N-acetylmuramate:L-alanine ligase (ADP-forming) | ATP + L-Alanine + UDP-MurNAc → ADP + Phosphate + H+ + UDP-N-acetylmuramoyl-L-alanine | cytosol | 6.3.2.8 | - | -